Leucobacter sp. isolate H4 (Dengtongchu/Genome-metabolic-model): Amino Acid Metabolism
Organism: Leucobacter sp.
31 reactions and 9 genes.
The model file names no subsystems; reactions are grouped by the subsystem or pathway that their identifiers have in BiGG, VMH, KEGG or MetaCyc, so a group may be only a fragment of its pathway.

reaction | equation | compartment | EC | gene rule | PMID
2-Acetolactate methylmutase | (S)-2-Acetolactate → 2-Oxo-3-hydroxyisovalerate | cytosol | - | XPP26351_1 | -
(R)-2,3-Dihydroxy-3-methylbutanoate:NADP+ oxidoreductase | (R)-2,3-Dihydroxy-3-methylbutanoate + Nicotinamide adenine dinucleotide phosphate ⇌ 2-Oxo-3-hydroxyisovalerate + H+ + Nicotinamide adenine dinucleotide phosphate - reduced | cytosol | - | XPP26351_1 | -
O3-Acetyl-L-serine acetate-lyase (adding hydrogen sulfide) | O-Acetyl-L-serine + Reduced thioredoxin + Thiosulfate → Acetate + L-Cysteine + Sulfite + Oxidized thioredoxin + H+ | cytosol | - | XPP27374_1 | -
Gly-Cys aminopeptidase | Gly-Cys + H2O ⇌ L-Cysteine + Glycine + H+ | cytosol | - | XPP25501_1 | -
Aminopeptidase | Gly asn L + H2O ⇌ L-Asparagine + Glycine | cytosol | - | XPP25501_1 | -
Aminopeptidase | Gly asp L + H2O ⇌ L-Aspartate + Glycine | cytosol | - | XPP25501_1 | -
Aminopeptidase | Ala L asp L + H2O ⇌ L-Alanine + L-Aspartate | cytosol | - | XPP25501_1 | -
L-alanine dehydrogenase | L-Alanine + H2O + Nicotinamide adenine dinucleotide → H+ + Nicotinamide adenine dinucleotide - reduced + Ammonium + Pyruvate | cytosol | 1.4.1.1 | XPP26056_1 | -
Aminopeptidase | Ala-Gln + H2O ⇌ L-Alanine + L-Glutamine | cytosol | - | XPP25501_1 | -
Aminopeptidase | H2O + H+ + Met L ala L C8H16N2O3S ⇌ L-Alanine + L-Methionine | cytosol | - | XPP25501_1 | -
Aminopeptidase | Ala-L-Thr-L + H2O ⇌ L-Alanine + L-Threonine | cytosol | - | XPP25501_1 | -
Aminopeptidase | L-alanylglycine + H2O ⇌ L-Alanine + Glycine | cytosol | - | XPP25501_1 | -
Aminopeptidase | Ala L glu L + H2O ⇌ L-Alanine + L-Glutamate | cytosol | - | XPP25501_1 | -
Aminopeptidase | Ala-Leu + H2O ⇌ L-Alanine + L-Leucine | cytosol | - | XPP25501_1 | -
Aminopeptidase | Ala-His + H2O ⇌ L-Alanine + L-Histidine | cytosol | - | XPP25501_1 | -
Gly-Leu aminopeptidase | Gly-Leu + H2O ⇌ Glycine + L-Leucine + H+ | cytosol | - | XPP25501_1 | -
Aminopeptidase | Gly-Gln + H2O ⇌ L-Glutamine + Glycine | cytosol | - | XPP25501_1 | -
Pyridoxal-5-phosphate synthase | Glyceraldehyde 3-phosphate + L-Glutamine + Alpha-D-Ribose 5-phosphate → L-Glutamate + 3 H2O + H+ + Phosphate + Pyridoxal 5'-phosphate | cytosol | - | XPP26068_1 and XPP26069_1 | -
Aminopeptidase | Gly glu L + H2O ⇌ L-Glutamate + Glycine | cytosol | - | XPP25501_1 | -
Ornithine transacetylase | N2-Acetyl-L-ornithine + L-Glutamate ⇌ N-Acetyl-L-glutamate + Ornithine | cytosol | 2.3.1.35 | XPP25532_1 | -
Ornithine cyclodeaminase | Ornithine → Ammonium + L-Proline | cytosol | - | XPP27290_1 | -
Aminopeptidase | Gly-Met + H2O ⇌ Glycine + L-Methionine | cytosol | - | XPP25501_1 | -
Gly-Phe aminopeptidase | Gly-Phe + H2O ⇌ Glycine + L-Phenylalanine + H+ | cytosol | - | XPP25501_1 | -
Gly-Try aminopeptidase | Gly-Tyr + H2O ⇌ Glycine + L-Tyrosine + H+ | cytosol | - | XPP25501_1 | -
Aminopeptidase | Gly pro L C7H12N2O3 + H2O → Glycine + H+ + L-Proline | cytosol | - | XPP25501_1 | -
Aminopeptidase | H2O + Proline-histidine-glutamine tripeptide → L-Glutamate + L-Histidine + L-Proline | cytosol | - | XPP25501_1 | -
Aminopeptidase | H2O + Lysine-glutamine-glycine tripeptide → L-Glutamate + Glycine + L-Lysine | cytosol | - | XPP25501_1 | -
Aminopeptidase | Glycine-glycine-glutamine tripeptide + H2O → L-Glutamine + 2 Glycine | cytosol | - | XPP25501_1 | -
Aminopeptidase | H2O + Serine-glutamine-glycine tripeptide → L-Glutamate + Glycine + L-Serine | cytosol | - | XPP25501_1 | -
3-phosphoshikimate 1-carboxyvinyltransferase | Phosphoenolpyruvate + Shikimate 5-phosphate ⇌ 5-O-(1-Carboxyvinyl)-3-phosphoshikimate + Phosphate | cytosol | - | - | -
PUTA3 | L-Glutamate 5-semialdehyde + H2O + Nicotinamide adenine dinucleotide → L-Glutamate + 2 H+ + Nicotinamide adenine dinucleotide - reduced | cytosol | 1.2.1.88, 1.5.1.12 | XPP27192_1 | -